A KEGG organism pathway
Organism: Anser cygnoides (swan goose) (Eukaryotes > Animals > Birds > Anseriformes)
Genes are placed on KEGG's reference pathway by orthology. The organism may not use every step.

## Reaction sequence 1
(1) Uracil <=> 5,6-Dihydrouracil. 5,6-Dihydrouracil + NADP+ <=> Uracil + NADPH + H+ (R00978, EC 1.3.1.2). Catalysed by dihydropyrimidine dehydrogenase (NADP+): DPYD (106039427).
(2) 5,6-Dihydrouracil <=> 3-Ureidopropionate. 5,6-Dihydrouracil + H2O <=> 3-Ureidopropionate (R02269, EC 3.5.2.2). Catalysed by dihydropyrimidinase: DPYS (106035239).
(3) 3-Ureidopropionate => beta-Alanine. 3-Ureidopropionate + H2O <=> beta-Alanine + CO2 + Ammonia (R00905, EC 3.5.1.6). Catalysed by beta-ureidopropionase: UPB1 (106031444).
(4) New starting compound: Thymine <=> (R)-5,6-Dihydrothymine. (R)-5,6-Dihydrothymine + NADP+ <=> Thymine + NADPH + H+ (R01415, EC 1.3.1.2). Catalysed by dihydropyrimidine dehydrogenase (NADP+): DPYD.
(5) (R)-5,6-Dihydrothymine <=> (R)-3-Ureidoisobutyrate. (R)-5,6-Dihydrothymine + H2O <=> (R)-3-Ureidoisobutyrate (R03055, EC 3.5.2.2). Catalysed by dihydropyrimidinase: DPYS.
(6) (R)-3-Ureidoisobutyrate => (R)-3-Amino-2-methylpropanoate. (R)-3-Ureidoisobutyrate + H2O <=> (R)-3-Amino-2-methylpropanoate + CO2 + Ammonia (R04666, EC 3.5.1.6). Catalysed by beta-ureidopropionase: UPB1.

## Reaction sequence 2
(1) UDP => dUDP. dUDP + Thioredoxin disulfide + H2O <=> Thioredoxin + UDP (R02018, EC 1.17.4.1). Catalysed by ribonucleoside-diphosphate reductase subunit M1: RRM1 (106048561); ribonucleoside-diphosphate reductase subunit M2: RRM2B (106035272), RRM2 (106030813).
(2) dUDP <=> dUTP. ATP + dUDP <=> ADP + dUTP (R02331, EC 2.7.4.6). Catalysed by nucleoside-diphosphate kinase: NME3 (106033572), NME7 (106038233), 106034732, 106034733, NME6 (106048162), NME4 (125182346); adenylate/nucleoside-diphosphate kinase: AK9 (106032595).
(3) dUTP => dUMP. dUTP + H2O <=> dUMP + Diphosphate (R02100, EC 3.6.1.23). Catalysed by dUTP diphosphatase: DUT (106033797).
(4) dUMP => dTMP. dUMP + 5,10-Methylenetetrahydrofolate <=> Dihydrofolate + dTMP (R02101, EC 2.1.1.45). Catalysed by thymidylate synthase: TYMS (106037557).
(5) dTMP => dTDP. ATP + dTMP <=> ADP + dTDP (R02094, EC 2.7.4.9). Catalysed by dTMP kinase: DTYMK (106039285).
(6) dTDP <=> dTTP. ATP + dTDP <=> ADP + dTTP (R02093, EC 2.7.4.6). Catalysed by nucleoside-diphosphate kinase: NME3, NME7, 106034732, 106034733, NME6, NME4; adenylate/nucleoside-diphosphate kinase: AK9.

## Reaction sequence 3
(1) UMP <=> UDP. ATP + UMP <=> ADP + UDP (R00158, EC 2.7.4.14). Catalysed by UMP-CMP kinase: CMPK1 (106033039); UMP-CMP kinase 2, mitochondrial: CMPK2 (106030698).
(2) UDP <=> UTP. ATP + UDP <=> ADP + UTP (R00156, EC 2.7.4.6). Catalysed by nucleoside-diphosphate kinase: NME3, NME7, 106034732, 106034733, NME6, NME4; adenylate/nucleoside-diphosphate kinase: AK9.
(3) UTP => CTP. ATP + UTP + Ammonia <=> ADP + Orthophosphate + CTP (R00571, EC 6.3.4.2). Catalysed by CTP synthase: CTPS2 (106037825), CTPS1 (106046581). Alternatively: ATP + UTP + L-Glutamine + H2O <=> ADP + Orthophosphate + CTP + L-Glutamate (R00573, EC 6.3.4.2). Catalysed by CTP synthase: CTPS2, CTPS1.
(4) CTP <=> CDP. ATP + CDP <=> ADP + CTP (R00570, EC 2.7.4.6). Catalysed by nucleoside-diphosphate kinase: NME3, NME7, 106034732, 106034733, NME6, NME4; adenylate/nucleoside-diphosphate kinase: AK9.

## Reaction sequence 4
(1) ADP => dADP. dADP + Thioredoxin disulfide + H2O <=> Thioredoxin + ADP (R02017, EC 1.17.4.1). Catalysed by ribonucleoside-diphosphate reductase subunit M1: RRM1; ribonucleoside-diphosphate reductase subunit M2: RRM2B, RRM2.
(2) dADP => dATP. ATP + dADP <=> ADP + dATP (R01137, EC 2.7.4.6). Catalysed by nucleoside-diphosphate kinase: NME3, NME7, 106034732, 106034733, NME6, NME4; adenylate/nucleoside-diphosphate kinase: AK9.
(3) New starting compound: GDP => dGDP. dGDP + Thioredoxin disulfide + H2O <=> GDP + Thioredoxin (R02019, EC 1.17.4.1). Catalysed by ribonucleoside-diphosphate reductase subunit M1: RRM1; ribonucleoside-diphosphate reductase subunit M2: RRM2B, RRM2.
(4) dGDP => dGTP. ATP + dGDP <=> ADP + dGTP (R01857, EC 2.7.4.6). Catalysed by nucleoside-diphosphate kinase: NME3, NME7, 106034732, 106034733, NME6, NME4; adenylate/nucleoside-diphosphate kinase: AK9.
(5) New starting compound: CDP => dCDP. dCDP + Thioredoxin disulfide + H2O <=> Thioredoxin + CDP (R02024, EC 1.17.4.1). Catalysed by ribonucleoside-diphosphate reductase subunit M1: RRM1; ribonucleoside-diphosphate reductase subunit M2: RRM2B, RRM2.
(6) dCDP <=> dCTP. ATP + dCDP <=> ADP + dCTP (R02326, EC 2.7.4.6). Catalysed by nucleoside-diphosphate kinase: NME3, NME7, 106034732, 106034733, NME6, NME4; adenylate/nucleoside-diphosphate kinase: AK9.
(7) New starting compound: UDP => dUDP. Reaction R02018 (RRM1, RRM2B, RRM2), as in step 1 of reaction sequence 2.
(8) dUDP <=> dUTP. Reaction R02331 (NME3, NME7, 106034732, 106034733, NME6, NME4, AK9), as in step 2 of reaction sequence 2.

## Reaction sequence 5
(1) L-Glutamine => Carbamoyl phosphate. 2 ATP + L-Glutamine + HCO3- + H2O <=> 2 ADP + Orthophosphate + L-Glutamate + Carbamoyl phosphate (R00575, EC 6.3.5.5). Catalysed by carbamoyl-phosphate synthase / aspartate carbamoyltransferase / dihydroorotase: CAD (106049900).
(2) Carbamoyl phosphate => N-Carbamoyl-L-aspartate. Carbamoyl phosphate + L-Aspartate <=> Orthophosphate + N-Carbamoyl-L-aspartate (R01397, EC 2.1.3.2). Catalysed by carbamoyl-phosphate synthase / aspartate carbamoyltransferase / dihydroorotase: CAD.
(3) N-Carbamoyl-L-aspartate <=> (S)-Dihydroorotate. (S)-Dihydroorotate + H2O <=> N-Carbamoyl-L-aspartate (R01993, EC 3.5.2.3). Catalysed by carbamoyl-phosphate synthase / aspartate carbamoyltransferase / dihydroorotase: CAD.
(4) (S)-Dihydroorotate <=> Orotate. (S)-Dihydroorotate + Quinone <=> Orotate + Hydroquinone (R01868, EC 1.3.5.2). Catalysed by dihydroorotate dehydrogenase: DHODH (106046605).
(5) Orotate + 5-Phospho-alpha-D-ribose 1-diphosphate <=> Orotidine 5'-phosphate. Orotidine 5'-phosphate + Diphosphate <=> Orotate + 5-Phospho-alpha-D-ribose 1-diphosphate (R01870, EC 2.4.2.10). Catalysed by uridine monophosphate synthetase: UMPS (106029902).
(6) Orotidine 5'-phosphate => UMP. Orotidine 5'-phosphate <=> UMP + CO2 (R00965, EC 4.1.1.23). Catalysed by uridine monophosphate synthetase: UMPS.

## Further reactions
* UMP => Uridine. UMP + H2O <=> Uridine + Orthophosphate (R00963, EC 3.1.3.5). Catalysed by 5'-nucleotidase: NT5C1B (106030817), 106042626, NT5C2 (106031839), NT5C1A (106037881), NT5M (106032183), 106049713; 5'-nucleotidase: NT5E (106035383).
* Uridine => UMP. ATP + Uridine <=> ADP + UMP (R00964, EC 2.7.1.48). Catalysed by uridine kinase: UCK2 (106047796), UCK1 (106044075), UCKL1 (106040767), 106049901.
* Uracil <=> Pseudouridine 5'-phosphate. Uracil + D-Ribose 5-phosphate <=> Pseudouridine 5'-phosphate + H2O (R01055, EC 4.2.1.70). Catalysed by pseudouridylate synthase / pseudouridine kinase: 106031003.
* Uridine => UMP. UTP + Uridine <=> UDP + UMP (R00967). Catalysed by uridine kinase: UCK2, UCK1, UCKL1, 106049901.
* Uridine => UMP. GTP + Uridine <=> GDP + UMP (R00968, EC 2.7.1.48). Catalysed by uridine kinase: UCK2, UCK1, UCKL1, 106049901.
* Uridine => UMP. ITP + Uridine <=> IDP + UMP (R00970). Catalysed by uridine kinase: UCK2, UCK1, UCKL1, 106049901.
* Uridine <=> Uracil. Uridine + Orthophosphate <=> Uracil + alpha-D-Ribose 1-phosphate (R01876, EC 2.4.2.3). Catalysed by uridine phosphorylase: UPP1 (106036588), UPP2 (106043887).
* Uridine => UMP. dGTP + Uridine <=> dGDP + UMP (R01880). Catalysed by uridine kinase: UCK2, UCK1, UCKL1, 106049901.
* Uridine => UMP. dTTP + Uridine <=> dTDP + UMP (R02097). Catalysed by uridine kinase: UCK2, UCK1, UCKL1, 106049901.
* Uridine => UMP. dCTP + Uridine <=> dCDP + UMP (R02327). Catalysed by uridine kinase: UCK2, UCK1, UCKL1, 106049901.
* Uridine => UMP. dUTP + Uridine <=> dUDP + UMP (R02332). Catalysed by uridine kinase: UCK2, UCK1, UCKL1, 106049901.
* UDP => UMP. UDP + H2O <=> UMP + Orthophosphate (R00155, EC 3.6.1.5, 3.6.1.6). Catalysed by apyrase: 106037034, ENTPD3 (106046665), ENTPD8 (106037126), 106037128, ENTPD1 (106037395); ectonucleoside triphosphate diphosphohydrolase 5/6: ENTPD5 (106038827), ENTPD6 (106044765); soluble calcium-activated nucleotidase 1: CANT1 (106046784); ectonucleoside triphosphate diphosphohydrolase 4: ENTPD4 (106049706).
* dUMP => dUDP. ATP + dUMP <=> ADP + dUDP (R02098, EC 2.7.4.9). Catalysed by dTMP kinase: DTYMK.
* dUMP => Deoxyuridine. dUMP + H2O <=> Deoxyuridine + Orthophosphate (R02102, EC 3.1.3.5, 3.1.3.89). Catalysed by 5'-nucleotidase: NT5C1B, 106042626, NT5C2, NT5C1A, NT5M, 106049713; 5'-deoxynucleotidase: HDDC2 (106032410); 5'-nucleotidase: NT5E.
* Deoxyuridine => dUMP. ATP + Deoxyuridine <=> ADP + dUMP (R02099, EC 2.7.1.21). Catalysed by thymidine kinase: TK2 (106033158), TK1 (106046791).
* Deoxyuridine <=> Uracil. Deoxyuridine + Orthophosphate <=> Uracil + 2-Deoxy-D-ribose 1-phosphate (R02484, EC 2.4.2.3). Catalysed by uridine phosphorylase: UPP1, UPP2.
* dTMP => Thymidine. dTMP + H2O <=> Thymidine + Orthophosphate (R01569, EC 3.1.3.5, 3.1.3.89). Catalysed by 5'-nucleotidase: NT5C1B, 106042626, NT5C2, NT5C1A, NT5M, 106049713; 5'-deoxynucleotidase: HDDC2; 5'-nucleotidase: NT5E.
* Thymidine => dTMP. ATP + Thymidine <=> ADP + dTMP (R01567, EC 2.7.1.21). Catalysed by thymidine kinase: TK2, TK1.
* dTDP => dTMP. dTDP + H2O <=> dTMP + Orthophosphate (R02092, EC 3.6.1.5). Catalysed by apyrase: 106037034, ENTPD3, ENTPD8, 106037128, ENTPD1.
* dTTP => dTDP. dTTP + H2O <=> dTDP + Orthophosphate (R02095, EC 3.6.1.5). Catalysed by apyrase: 106037034, ENTPD3, ENTPD8, 106037128, ENTPD1.
* dTTP => dTMP. dTTP + H2O <=> dTMP + Diphosphate (R11323, EC 3.6.1.9, 3.6.1.-). Catalysed by ectonucleotide pyrophosphatase/phosphodiesterase family member 1/3: ENPP3 (106032498), ENPP1 (106032499); putative bifunctional nucleoside triphosphate pyrophosphatase / methyltransferase: ASMTL (106035721).
* UTP => UDP. UTP + H2O <=> UDP + Orthophosphate (R00159, EC 3.6.1.5). Catalysed by apyrase: 106037034, ENTPD3, ENTPD8, 106037128, ENTPD1.
* UTP => UMP. UTP + H2O <=> UMP + Diphosphate (R00662, EC 3.6.1.9, 3.6.1.-). Catalysed by ectonucleotide pyrophosphatase/phosphodiesterase family member 1/3: ENPP3, ENPP1; putative bifunctional nucleoside triphosphate pyrophosphatase / methyltransferase: ASMTL.
* CTP => CMP. CTP + H2O <=> CMP + Diphosphate (R00515, EC 3.6.1.9, 3.6.1.-). Catalysed by ectonucleotide pyrophosphatase/phosphodiesterase family member 1/3: ENPP3, ENPP1; putative bifunctional nucleoside triphosphate pyrophosphatase / methyltransferase: ASMTL.
* Cytidine => CMP. ATP + Cytidine <=> ADP + CMP (R00513, EC 2.7.1.48). Catalysed by uridine kinase: UCK2, UCK1, UCKL1, 106049901.
* CMP => Cytidine. CMP + H2O <=> Cytidine + Orthophosphate (R00511, EC 3.1.3.5, 3.1.3.91). Catalysed by 5'-nucleotidase: NT5C1B, 106042626, NT5C2, NT5C1A, NT5M, 106049713; 5'-nucleotidase: NT5E; 7-methylguanosine nucleotidase: NT5C3A (106045492), NT5C3B (106048027).
* Cytidine => CMP. UTP + Cytidine <=> UDP + CMP (R00516). Catalysed by uridine kinase: UCK2, UCK1, UCKL1, 106049901.
* CMP <=> CDP. ATP + CMP <=> ADP + CDP (R00512, EC 2.7.4.14). Catalysed by UMP-CMP kinase: CMPK1; UMP-CMP kinase 2, mitochondrial: CMPK2.
* CDP => CMP. CDP + H2O <=> CMP + Orthophosphate (R00514, EC 3.6.1.5). Catalysed by apyrase: 106037034, ENTPD3, ENTPD8, 106037128, ENTPD1.
* dCMP => dUMP. dCMP + H2O <=> dUMP + Ammonia (R01663, EC 3.5.4.12). Catalysed by dCMP deaminase: DCTD (106035191).
* dCMP => Deoxycytidine. dCMP + H2O <=> Deoxycytidine + Orthophosphate (R01664, EC 3.1.3.5, 3.1.3.89). Catalysed by 5'-nucleotidase: NT5C1B, 106042626, NT5C2, NT5C1A, NT5M, 106049713; 5'-deoxynucleotidase: HDDC2; 5'-nucleotidase: NT5E.
* Deoxycytidine => dCMP. ATP + Deoxycytidine <=> ADP + dCMP (R01666, EC 2.7.1.74). Catalysed by deoxycitidine/deoxyadenosine/deoxyguanosine kinase: 106032673, DCK (106043942).
* dCMP <=> dCDP. ATP + dCMP <=> ADP + dCDP (R01665, EC 2.7.4.14). Catalysed by UMP-CMP kinase: CMPK1; UMP-CMP kinase 2, mitochondrial: CMPK2.
* 2'-Deoxy-5-hydroxymethylcytidine-5'-diphosphate => 2'-Deoxy-5-hydroxymethylcytidine-5'-triphosphate. 2'-Deoxy-5-hydroxymethylcytidine-5'-diphosphate + ATP <=> 2'-Deoxy-5-hydroxymethylcytidine-5'-triphosphate + ADP (R00139, EC 2.7.4.6). Catalysed by nucleoside-diphosphate kinase: NME3, NME7, 106034732, 106034733, NME6, NME4.
* Deoxycytidine => Deoxyuridine. Deoxycytidine + H2O <=> Deoxyuridine + Ammonia (R02485, EC 3.5.4.5). Catalysed by cytidine deaminase: CDA (106040099).
* Cytidine => CMP. GTP + Cytidine <=> GDP + CMP (R00517, EC 2.7.1.48). Catalysed by uridine kinase: UCK2, UCK1, UCKL1, 106049901.
* Cytidine => CMP. dATP + Cytidine <=> dADP + CMP (R01548). Catalysed by uridine kinase: UCK2, UCK1, UCKL1, 106049901.
* Cytidine => Uridine. Cytidine + H2O <=> Uridine + Ammonia (R01878, EC 3.5.4.5). Catalysed by cytidine deaminase: CDA.
* Cytidine => CMP. dGTP + Cytidine <=> dGDP + CMP (R02091). Catalysed by uridine kinase: UCK2, UCK1, UCKL1, 106049901.
* Cytidine => CMP. dCTP + Cytidine <=> dCDP + CMP (R02371). Catalysed by uridine kinase: UCK2, UCK1, UCKL1, 106049901.
* Cytidine => CMP. dUTP + Cytidine <=> dUDP + CMP (R02372). Catalysed by uridine kinase: UCK2, UCK1, UCKL1, 106049901.
* CTP => CDP. CTP + H2O <=> CDP + Orthophosphate (R00569, EC 3.6.1.5). Catalysed by apyrase: 106037034, ENTPD3, ENTPD8, 106037128, ENTPD1.
* P1,P4-Bis(5'-uridyl) tetraphosphate => UTP. P1,P4-Bis(5'-uridyl) tetraphosphate + H2O <=> UTP + UMP (R00969, EC 3.6.1.17). Catalysed by bis(5'-nucleosidyl)-tetraphosphatase: NUDT2 (106045165), 125181766.
* Pseudouridine => Pseudouridine 5'-phosphate. ATP + Pseudouridine <=> ADP + Pseudouridine 5'-phosphate (R03315, EC 2.7.1.83). Catalysed by pseudouridylate synthase / pseudouridine kinase: 106031003.

## Compounds on the reference map, across all species
UDP; DNA; RNA; CMP; CTP; L-Glutamine; UTP; Urea; beta-Alanine; UMP; Uracil; CDP; 5-Phospho-alpha-D-ribose 1-diphosphate; Carbamoyl phosphate; Thymine; Thymidine; 3-Oxopropanoate; dCMP; Orotate; Uridine; (S)-Dihydroorotate; dTDP; dTMP; dUMP; Cytosine; Malonate; 5,6-Dihydrouracil; N-Carbamoyl-L-aspartate; dCTP; dTTP; dUTP; Cytidine; Deoxyuridine; 2-Deoxy-D-ribose 1-phosphate; dCDP; Barbiturate; Deoxycytidine; 3',5'-Cyclic CMP; 3-Hydroxypropanoate; Orotidine 5'-phosphate; Pseudouridine 5'-phosphate; (R)-3-Amino-2-methylpropanoate; dUDP; 3'-UMP; Carbamate; Pseudouridine; Methylmalonate; 2',3'-Cyclic CMP; 2',3'-Cyclic UMP; 5-Methylcytosine; 3-Ureidopropionate; 5-Hydroxymethyldeoxycytidylate; 5-Methylbarbiturate; 3'-CMP; P1,P4-Bis(5'-uridyl) tetraphosphate; 2'-Deoxy-5-hydroxymethylcytidine-5'-diphosphate; 2'-Deoxy-5-hydroxymethylcytidine-5'-triphosphate; 3-Oxo-3-ureidopropanoate; (Z)-3-Ureidoacrylate peracid; (Z)-3-Peroxyaminoacrylate; Aminoacrylate; Ureidoacrylate; 3-Oxo-3-ureidoisobutyrate; (R)-5,6-Dihydrothymine; (R)-3-Ureidoisobutyrate; 3',5'-Cyclic UMP

The pathway described above: Pyrimidine metabolism - Anser cygnoides (swan goose)
KEGG pathway acyg00240
Class: Metabolism > Nucleotide metabolism

## Modules complete in this genome
* Pyrimidine degradation, uracil => beta-alanine, thymine => 3-aminoisobutanoate (M00046)
* Pyrimidine ribonucleotide biosynthesis, UMP => UDP/UTP,CDP/CTP (M00052)
* Deoxyribonucleotide biosynthesis, ADP/GDP/CDP/UDP => dATP/dGTP/dCTP/dUTP (M00053)
* Pyrimidine deoxyribonucleotide biosynthesis, UDP => dTTP (M00938)

## Related pathways
* Pentose phosphate pathway; Arginine biosynthesis; Alanine, aspartate and glutamate metabolism; Valine, leucine and isoleucine degradation; beta-Alanine metabolism
